Benzoate degradation - Mycolicibacter heraklionensis
KEGG pathway mher00362
Organism: Mycolicibacter heraklionensis (Prokaryotes > Bacteria > Actinomycetota > Mycolicibacter)
Projected from a reference pathway through KEGG orthologs, so not all of it need apply to this organism.
Class: Metabolism > Xenobiotics biodegradation and metabolism

## Reactions
  2-Hydroxycyclohexane-1-carbonyl-CoA => 2-Oxocyclohexane-1-carbonyl-CoA. 2-Hydroxycyclohexane-1-carbonyl-CoA + NAD+ <=> 2-Oxocyclohexane-1-carbonyl-CoA + NADH + H+ (R05582, EC 1.1.1.-). Catalysed by 2-hydroxycyclohexanecarboxyl-CoA dehydrogenase: K3U94_16760, K3U94_19690, K3U94_20115.
  2-Oxo-2,3-dihydrofuran-5-acetate => 3-Oxoadipate. 2-Oxo-2,3-dihydrofuran-5-acetate + H2O <=> 3-Oxoadipate (R02991, EC 3.1.1.24). Catalysed by 3-oxoadipate enol-lactonase / 4-carboxymuconolactone decarboxylase: pcaC (K3U94_15525).
  2-Hydroxy-2,4-pentadienoate => 4-Hydroxy-2-oxopentanoate. 2-Hydroxy-2,4-pentadienoate + H2O <=> 4-Hydroxy-2-oxopentanoate (R02601, EC 4.2.1.80). Catalysed by 2-keto-4-pentenoate hydratase: K3U94_20785.
  4-Hydroxy-2-oxopentanoate => Acetaldehyde + Pyruvate. Acetaldehyde + Pyruvate <=> 4-Hydroxy-2-oxopentanoate (R00750, EC 4.1.3.39). Catalysed by 4-hydroxy 2-oxovalerate aldolase: dmpG (K3U94_20775).
  Acetaldehyde <=> Acetyl-CoA. Acetaldehyde + CoA + NAD+ <=> Acetyl-CoA + NADH + H+ (R00228, EC 1.2.1.10). Catalysed by acetaldehyde dehydrogenase: K3U94_20780.
  3-Oxoadipate => 3-Oxoadipyl-CoA. Succinyl-CoA + 3-Oxoadipate <=> Succinate + 3-Oxoadipyl-CoA (R02990, EC 2.8.3.6). Catalysed by 3-oxoadipate CoA-transferase, alpha subunit: K3U94_15530; 3-oxoadipate CoA-transferase, beta subunit: K3U94_15535.
  3-Oxoadipyl-CoA => Succinyl-CoA + Acetyl-CoA. Succinyl-CoA + Acetyl-CoA <=> CoA + 3-Oxoadipyl-CoA (R00829, EC 2.3.1.16). Catalysed by acetyl-CoA acyltransferase: K3U94_04095, K3U94_06200, K3U94_14495.
  3,4-Dihydroxybenzoate => 3-Carboxy-cis,cis-muconate. 3,4-Dihydroxybenzoate + Oxygen <=> 3-Carboxy-cis,cis-muconate (R01631, EC 1.13.11.3). Catalysed by protocatechuate 3,4-dioxygenase, alpha subunit: pcaG (K3U94_15515); protocatechuate 3,4-dioxygenase, beta subunit: pcaH (K3U94_15510).
  3-Carboxy-cis,cis-muconate => 2-Carboxy-2,5-dihydro-5-oxofuran-2-acetate. 2-Carboxy-2,5-dihydro-5-oxofuran-2-acetate <=> 3-Carboxy-cis,cis-muconate (R03307, EC 5.5.1.2). Catalysed by 3-carboxy-cis,cis-muconate cycloisomerase: pcaB (K3U94_15520).
  2-Carboxy-2,5-dihydro-5-oxofuran-2-acetate <=> 2-Oxo-2,3-dihydrofuran-5-acetate. 2-Carboxy-2,5-dihydro-5-oxofuran-2-acetate <=> 2-Oxo-2,3-dihydrofuran-5-acetate + CO2 (R03470, EC 4.1.1.44). Catalysed by 4-carboxymuconolactone decarboxylase: K3U94_02395, K3U94_19800, K3U94_20325; 3-oxoadipate enol-lactonase / 4-carboxymuconolactone decarboxylase: pcaC.
  3-Hydroxypimeloyl-CoA => 3-Oxopimeloyl-CoA. 3-Hydroxypimeloyl-CoA + NAD+ <=> 3-Oxopimeloyl-CoA + NADH + H+ (R05305, EC 1.1.1.35). Catalysed by 3-hydroxyacyl-CoA dehydrogenase / enoyl-CoA hydratase / 3-hydroxybutyryl-CoA epimerase: K3U94_04235.
  3-Oxopimeloyl-CoA => Glutaryl-CoA. 3-Oxopimeloyl-CoA + CoA <=> Glutaryl-CoA + Acetyl-CoA (R05586, EC 2.3.1.16). Catalysed by acetyl-CoA acyltransferase: K3U94_04095, K3U94_06200, K3U94_14495.
  Glutaryl-CoA => Crotonoyl-CoA. Glutaryl-CoA + Electron-transferring flavoprotein <=> Crotonoyl-CoA + Reduced electron-transferring flavoprotein + CO2 (R02488, EC 1.3.8.6). Catalysed by glutaryl-CoA dehydrogenase: K3U94_02160.
  Crotonoyl-CoA => (S)-3-Hydroxybutanoyl-CoA. (S)-3-Hydroxybutanoyl-CoA <=> Crotonoyl-CoA + H2O (R03026, EC 4.2.1.17). Catalysed by enoyl-CoA hydratase: K3U94_05700, K3U94_07765, K3U94_12610, K3U94_15845; 3-hydroxyacyl-CoA dehydrogenase / enoyl-CoA hydratase / 3-hydroxybutyryl-CoA epimerase: K3U94_04235.
  (S)-3-Hydroxybutanoyl-CoA => Acetoacetyl-CoA. (S)-3-Hydroxybutanoyl-CoA + NADP+ <=> Acetoacetyl-CoA + NADPH + H+ (R01976, EC 1.1.1.157). Catalysed by 3-hydroxybutyryl-CoA dehydrogenase: K3U94_02665.
  Acetoacetyl-CoA => Acetyl-CoA. 2 Acetyl-CoA <=> CoA + Acetoacetyl-CoA (R00238, EC 2.3.1.16, 2.3.1.9). Catalysed by acetyl-CoA C-acetyltransferase: K3U94_01285, K3U94_04230, K3U94_04910, K3U94_05720, K3U94_07410, K3U94_09725, K3U94_10830, K3U94_11170, K3U94_19320, K3U94_20685, K3U94_20855, K3U94_20950; acetyl-CoA acyltransferase: K3U94_04095, K3U94_06200, K3U94_14495.
